C21-steroid hormone metabolism in Phascolarctos cinereus

Class: Lipid metabolism. Proteins placed by automatic annotation (unreviewed entries).

Member: cholesterol monooxygenase (side-chain-cleaving) (EC 1.14.15.6). Genes: LOC110214023 (A0A6P5L0J6)
  6 reduced [adrenodoxin] + cholesterol + 3 O2 + 6 H(+) = 4-methylpentanal + pregnenolone + 6 oxidized [adrenodoxin] + 4 H2O [RHEA:35739]
  (20R,22R)-20,22-dihydroxycholesterol + 2 reduced [adrenodoxin] + O2 + 2 H(+) = 4-methylpentanal + pregnenolone + 2 oxidized [adrenodoxin] + 2 H2O [RHEA:34343]
  2 reduced [adrenodoxin] + cholesterol + O2 + 2 H(+) = (22R)-hydroxycholesterol + 2 oxidized [adrenodoxin] + H2O [RHEA:34335]
